EMBL GEMs Burkholderia ubonensis MSMB22: Glyoxylate and dicarboxylate metabolism
Organism: Burkholderia ubonensis MSMB22
4 reactions and 7 genes.
The model file names no subsystems; reactions are grouped by the subsystem or pathway that their identifiers have in BiGG, VMH, KEGG or MetaCyc, so a group may be only a fragment of its pathway.

reaction | equation | compartment | EC | gene rule | PMID
GLYCTO1: Glycolate oxidase | Glycolate + O2 -> Glyoxylate + Hydrogen peroxide | cytosol | 1.1.3.15 | WP_010091426.1 and WP_042583152.1 and WP_042583153.1 | -
GLXO1: Glyoxylate oxidase | Glyoxylate + H2O + NAD+ -> 2 H+ + NADH + Oxalate | cytosol | - | WP_045565157.1 or WP_045566890.1 | -
SPT_syn: Serine-glyoxilate aminotransferase | Glyoxylate + L-Serine <-> Glycine + Hydroxypyruvate | cytosol | 2.6.1.45 | WP_042584520.1 | -
GLYO1: Glycine oxidase | Glycine + H2O + O2 -> Glyoxylate + Hydrogen peroxide + Ammonium | cytosol | 1.4.3.19, 1.4.3.3 | WP_045564338.1 | -

Genes: WP_045565157.1, WP_045566890.1, WP_010091426.1, WP_042583152.1, WP_042583153.1, WP_045564338.1, WP_042584520.1